Organism: Glycine max
Source: MapMan bin assignment (MapMan store resource 533)

Genes assigned to this bin (7):
LOC100794877, LOC100809091, LOC100805498, LOC100816958, LOC100786047, LOC100803757, LOC100804468

MapMan bin: Vesicle trafficking > endocytic trafficking > endocytic recycling > regulatory protein (EHD)
Identifier: 22.3.3.1
Parent bin: Vesicle trafficking > endocytic trafficking > endocytic recycling
